Unassigned in Alistipes indistinctus YIT 12060
Subsystem of AGORA2 Alistipes indistinctus YIT 12060, a genome-scale metabolic model of Alistipes indistinctus YIT 12060, version 2.01. It holds 3 reactions and 3 genes.

reaction | equation | compartment | EC | gene rule | PMID
Oxaloacetate Decarboxylase | H+ + Oxaloacetate → CO2 + Pyruvate | cytosol | 1.1.1.38, 1.1.1.40, 4.1.1.-, 4.1.1.3 | g.27472.CDS.731 or g.27472.CDS.229 | -
Isocitrate:NADP+ Oxidoreductase (Decarboxylating) Ec:1.1.1.42 | Isocitrate + NADP+ ⇌ oxalatosuccinate(3-) + H+ + NADPH | cytosol | 1.1.1.42 | g.27472.CDS.350 | -
Oxalosuccinate:NADP+ Oxidoreductase (Decarboxylating) Ec:1.1.1.42 | oxalatosuccinate(3-) + H+ → 2-Oxoglutarate + CO2 | cytosol | 1.1.1.42 | g.27472.CDS.350 | -

Genes: g.27472.CDS.731, g.27472.CDS.229, g.27472.CDS.350